One subsystem of AGORA2 Paenisporosarcina sp TG 14, a genome-scale metabolic model of Paenisporosarcina sp TG 14, version 2.01: 25 reactions and 36 genes.
Reactions are grouped by the subsystem they have in other AGORA2 strains.

- Ethanol + NAD+ ⇌ Acetaldehyde + H+ + NADH in the cytoplasm. alcohol dehydrogenase (ethanol) (EC 1.1.1.1, 1.1.1.71), encoded by C406_RS0104850 or C406_RS0113210 or C406_RS0117445.
- Acetaldehyde + H2O + NAD+ → Acetate + 2 H+ + NADH in the cytoplasm. Aldehyde Dehydrogenase (Acetaldehyde, NAD) (EC 1.2.1.3, 1.2.1.5), encoded by C406_RS0114440 or C406_RS0115965 or C406_RS0101565 or C406_RS0104325 or C406_RS0100130 or C406_RS0105385.
- Acetate + ATP + CoA → Acetyl-CoA + AMP + Diphosphate in the cytoplasm. Acetyl Coenzyme A Synthetase (EC 6.2.1.1), encoded by C406_RS0104915 or C406_RS0107275.
- S-Acetyldihydrolipoamide + CoA ⇌ Acetyl-CoA + dihydrolipoamide in the cytoplasm. pyruvate dehydrogenase (dihydrolipoamide) reversible (EC 2.3.1.12), encoded by C406_RS0105085.
- dihydrolipoamide + NAD+ → H+ + lipoamide + NADH in the cytoplasm. pyruvate dehydrogenase (dihydrolipoamide dehydrogenase) (EC 1.8.1.4), encoded by C406_RS0107835 or C406_RS0105090 or C406_RS0101070.
- D-Glycerate 2-phosphate ⇌ H2O + Phosphoenolpyruvate in the cytoplasm. Enolase (EC 4.2.1.11), encoded by C406_RS0103265.
- ADP + H+ + Phosphoenolpyruvate → ATP + Pyruvate in the cytoplasm. Pyruvate Kinase (EC 2.7.1.40), encoded by C406_RS0107095.
- L-lactate + NAD+ ⇌ H+ + NADH + Pyruvate in the cytoplasm. L-Lactate Dehydrogenase (EC 1.1.1.27), encoded by C406_RS0113770.
- ATP + D-Fructose 1-phosphate → ADP + D-Fructose 1,6-bisphosphate + H+ in the cytoplasm. fructose-1-phosphate kinase (EC 2.7.1.56), encoded by C406_RS0114755 and unknown gene.
- D-Fructose 1,6-bisphosphate ⇌ Dihydroxyacetone phosphate + Glyceraldehyde 3-phosphate in the cytoplasm. Fructose-Bisphosphate Aldolase (EC 4.1.2.13), encoded by C406_RS0101560 or C406_RS0118380 or C406_RS0113745.
- Dihydroxyacetone phosphate ⇌ Glyceraldehyde 3-phosphate in the cytoplasm. Triose-Phosphate Isomerase (EC 5.3.1.1), encoded by C406_RS0103275.
- Glyceraldehyde 3-phosphate + NAD+ + phosphate ⇌ 3-Phospho-D-glyceroyl phosphate + H+ + NADH in the cytoplasm. Glyceraldehyde-3-Phosphate Dehydrogenase (EC 1.2.1.12, 1.2.1.59), encoded by C406_RS0103285 or C406_RS0107020 or C406_RS0110685.
- 3-Phospho-D-glycerate + ATP ⇌ 3-Phospho-D-glyceroyl phosphate + ADP in the cytoplasm. Phosphoglycerate Kinase (EC 2.7.2.3), encoded by C406_RS0103280.
- D-Fructose 1,6-bisphosphate + H2O → D-Fructose 6-phosphate + phosphate in the cytoplasm. Fructose-Bisphosphatase (EC 3.1.3.11), encoded by C406_RS0118395 or C406_RS0102195.
- beta-D-glucose 6-phosphate ⇌ D-Fructose 6-phosphate in the cytoplasm. beta-D-Glucose 6-phosphate ketol-isomerase (EC 5.3.1.9), encoded by C406_RS0106620.
- ATP + D-Fructose 6-phosphate → ADP + D-Fructose 1,6-bisphosphate + H+ in the cytoplasm. Phosphofructokinase (EC 2.7.1.11), encoded by C406_RS0107100.
- D-Glucose 6-phosphate ⇌ D-Fructose 6-phosphate in the cytoplasm. Glucose-6-Phosphate Isomerase (EC 5.3.1.9), encoded by C406_RS0106620.
- ATP + D-Glucose 1-phosphate + H+ → ADP alpha-D-glucoside(2-) + Diphosphate in the cytoplasm. glucose-1-phosphate adenylyltransferase (EC 2.7.7.27), encoded by C406_RS0100720 and C406_RS0100715.
- ATP + D-glucose → ADP + D-Glucose 6-phosphate + H+ in the cytoplasm. Hexokinase (D-Glucose:ATP) (EC 2.7.1.1, 2.7.1.2), encoded by C406_RS0106635.
- D-Glucose 6-phosphate ⇌ beta-D-glucose 6-phosphate in the cytoplasm. alpha-D-Glucose 6-phosphate ketol-isomerase (EC 5.3.1.9), encoded by C406_RS0106620.
- D-Glucose 1-phosphate ⇌ D-Glucose 6-phosphate in the cytoplasm. Phosphoglucomutase (EC 5.4.2.2, 5.4.2.5, 5.4.2.8), encoded by C406_RS0103860.
- ATP + beta D-glucose → ADP + beta-D-glucose 6-phosphate + H+ in the cytoplasm. ATPD-glucose 6-phosphotransferase (EC 2.7.1.1), encoded by C406_RS0106635.
- ATP + D-Tagatose 6-phosphate → ADP + H+ + D-Tagatose 1,6-biphosphate in the cytoplasm. Phosphofructokinase (EC 2.7.1.11), encoded by (unknown gene and C406_RS0114755) or C406_RS0107100.
- D-Glycerate 2-phosphate ⇌ 3-Phospho-D-glycerate in the cytoplasm. Phosphoglycerate Mutase (EC 5.4.2.1, 5.4.2.11, 5.4.2.12), encoded by C406_RS0103270.
- D-Glyceraldehyde + H2O + NAD+ ⇌ D-glycerate + 2 H+ + NADH in the cytoplasm. D-Glyceraldehyde:NAD+ Oxidoreductase Ec:1.2.1.3, encoded by C406_RS0115965 or C406_RS0114440 or C406_RS0105385 or C406_RS0100130 or C406_RS0101565 or C406_RS0104325.

Subsystem: Glycolysis/gluconeogenesis